Phenylalanine metabolism - Nitratireductor rhodophyticola
KEGG pathway nrh00360
Organism: Nitratireductor rhodophyticola (Prokaryotes > Bacteria > Alphaproteobacteria > Nitratireductor)
Genes are placed on KEGG's reference pathway by orthology. The organism may not use every step.
Class: Metabolism > Amino acid metabolism

## Phenylacetate degradation, phenylaxetate => acetyl-CoA/succinyl-CoA (module M00878, partly present)
(1) Phenylacetic acid => Phenylacetyl-CoA. ATP + Phenylacetic acid + CoA <=> AMP + Diphosphate + Phenylacetyl-CoA (R02539, EC 6.2.1.30). Catalysed by phenylacetate-CoA ligase: paaK (T8J41_12440).
(2) Phenylacetyl-CoA => 2-(1,2-Epoxy-1,2-dihydrophenyl)acetyl-CoA. Phenylacetyl-CoA + Oxygen + NADPH + H+ <=> 2-(1,2-Epoxy-1,2-dihydrophenyl)acetyl-CoA + H2O + NADP+ (R09838, EC 1.14.13.149). Catalysed by ring-1,2-phenylacetyl-CoA epoxidase subunit PaaA: paaA (T8J41_12560); ring-1,2-phenylacetyl-CoA epoxidase subunit PaaB: paaB (T8J41_12565); ring-1,2-phenylacetyl-CoA epoxidase subunit PaaC: paaC (T8J41_12570); ring-1,2-phenylacetyl-CoA epoxidase subunit PaaD: paaD (T8J41_12575); ring-1,2-phenylacetyl-CoA epoxidase subunit PaaE: paaE (T8J41_12580).
(3) 2-(1,2-Epoxy-1,2-dihydrophenyl)acetyl-CoA <=> 2-Oxepin-2(3H)-ylideneacetyl-CoA (R09837, EC 5.3.3.18). Catalysed by 2-(1,2-epoxy-1,2-dihydrophenyl)acetyl-CoA isomerase: paaG (T8J41_05035).
(4) 2-Oxepin-2(3H)-ylideneacetyl-CoA => 3-Oxo-5,6-dehydrosuberyl-CoA semialdehyde. 2-Oxepin-2(3H)-ylideneacetyl-CoA + H2O <=> 3-Oxo-5,6-dehydrosuberyl-CoA semialdehyde (R09836, EC 3.3.2.12). Catalysed by oxepin-CoA hydrolase / 3-oxo-5,6-dehydrosuberyl-CoA semialdehyde dehydrogenase: paaZ (T8J41_12455).
(5) 3-Oxo-5,6-dehydrosuberyl-CoA semialdehyde => 3-Oxo-5,6-dehydrosuberyl-CoA. 3-Oxo-5,6-dehydrosuberyl-CoA semialdehyde + NADP+ + H2O <=> 3-Oxo-5,6-dehydrosuberyl-CoA + NADPH + H+ (R09820, EC 1.2.1.91). Catalysed by oxepin-CoA hydrolase / 3-oxo-5,6-dehydrosuberyl-CoA semialdehyde dehydrogenase: paaZ.
(6) 3-Oxo-5,6-dehydrosuberyl-CoA => 5-Carboxy-2-pentenoyl-CoA. 3-Oxo-5,6-dehydrosuberyl-CoA + CoA <=> 5-Carboxy-2-pentenoyl-CoA + Acetyl-CoA (R09839, EC 2.3.1.223). Catalysed by 2-(1,2-epoxy-1,2-dihydrophenyl)acetyl-CoA isomerase: paaG.
(7) 5-Carboxy-2-pentenoyl-CoA => (3S)-3-Hydroxyadipyl-CoA. 5-Carboxy-2-pentenoyl-CoA + H2O <=> (3S)-3-Hydroxyadipyl-CoA (R06942, EC 4.2.1.17). Catalysed by enoyl-CoA hydratase: T8J41_04250.
(8) (3S)-3-Hydroxyadipyl-CoA => 3-Oxoadipyl-CoA. (3S)-3-Hydroxyadipyl-CoA + NAD+ <=> 3-Oxoadipyl-CoA + NADH + H+ (R06941, EC 1.1.1.157). Catalysed by 3-hydroxybutyryl-CoA dehydrogenase: T8J41_07680, T8J41_09150.
(9) 3-Oxoadipyl-CoA => Succinyl-CoA. Reaction R00829. No gene is listed for this step.

## Further reactions
trans-Cinnamate => cis-3-(3-Carboxyethenyl)-3,5-cyclohexadiene-1,2-diol. trans-Cinnamate + Oxygen + NADH + H+ <=> cis-3-(3-Carboxyethenyl)-3,5-cyclohexadiene-1,2-diol + NAD+ (R06783, EC 1.14.12.19). Catalysed by 3-phenylpropionate/trans-cinnamate dioxygenase ferredoxin reductase component: T8J41_16530, T8J41_21445; 3-phenylpropionate/trans-cinnamate dioxygenase ferredoxin component: T8J41_21440.
trans-3-Hydroxycinnamate => trans-2,3-Dihydroxycinnamate. trans-3-Hydroxycinnamate + Oxygen + NADH + H+ <=> trans-2,3-Dihydroxycinnamate + H2O + NAD+ (R06787, EC 1.14.13.127). Catalysed by 3-(3-hydroxy-phenyl)propionate hydroxylase: T8J41_01065.
3-(3-Hydroxyphenyl)propanoic acid => 3-(2,3-Dihydroxyphenyl)propanoate. 3-(3-Hydroxyphenyl)propanoic acid + Oxygen + NADH + H+ <=> 3-(2,3-Dihydroxyphenyl)propanoate + H2O + NAD+ (R06786, EC 1.14.13.127). Catalysed by 3-(3-hydroxy-phenyl)propionate hydroxylase: T8J41_01065.
Phenylpropanoate => cis-3-(Carboxy-ethyl)-3,5-cyclo-hexadiene-1,2-diol. Phenylpropanoate + Oxygen + NADH + H+ <=> cis-3-(Carboxy-ethyl)-3,5-cyclo-hexadiene-1,2-diol + NAD+ (R06782, EC 1.14.12.19). Catalysed by 3-phenylpropionate/trans-cinnamate dioxygenase ferredoxin reductase component: T8J41_16530, T8J41_21445; 3-phenylpropionate/trans-cinnamate dioxygenase ferredoxin component: T8J41_21440.
Phenylacetyl-CoA => Phenylacetic acid. Phenylacetyl-CoA + H2O <=> Phenylacetic acid + CoA (R09840, EC 3.1.2.-). Catalysed by acyl-CoA thioesterase: paaI (T8J41_12445).
Phenylpyruvate <=> L-Phenylalanine. L-Phenylalanine + 2-Oxoglutarate <=> Phenylpyruvate + L-Glutamate (R00694, EC 2.6.1.1, 2.6.1.9). Catalysed by aspartate aminotransferase: T8J41_12110, T8J41_20000; histidinol-phosphate aminotransferase: hisC (T8J41_08975), T8J41_18445.
D-Phenylalanine => Phenylpyruvate. D-Phenylalanine + H2O + Quinone <=> Phenylpyruvate + Ammonia + Hydroquinone (R01374, EC 1.4.5.1). Catalysed by D-amino-acid dehydrogenase: T8J41_00620, T8J41_11120, T8J41_20030.
Phenylpyruvate => 2-Hydroxyphenylacetate. Phenylpyruvate + Oxygen <=> 2-Hydroxyphenylacetate + CO2 (R01372, EC 1.13.11.27). Catalysed by 4-hydroxyphenylpyruvate dioxygenase: hppD (T8J41_01055).
D-Phenylalanine <=> Phenylpyruvate. D-Phenylalanine + 2-Oxoglutarate <=> Phenylpyruvate + D-Glutamate (R01582, EC 2.6.1.21). Catalysed by D-alanine transaminase: T8J41_16045, T8J41_19930.
2-Phenylacetamide => Phenylacetic acid. 2-Phenylacetamide + H2O <=> Phenylacetic acid + Ammonia (R02540, EC 3.5.1.4). Catalysed by amidase: T8J41_10690.
Phenethylamine <=> Phenylacetaldehyde. Phenethylamine + Oxygen + H2O <=> Phenylacetaldehyde + Ammonia + Hydrogen peroxide (R02613, EC 1.4.3.21). Catalysed by primary-amine oxidase: T8J41_08785.
